L-methionine biosynthesis via de novo pathway in Bordetella genomosp. 2

Class: Amino-acid biosynthesis. Proteins placed by automatic annotation (unreviewed entries).

Sub-pathway: L-homoserine from L-aspartate
Step 1 of 3: aspartate kinase (EC 2.7.2.4). Genes: CAL24_15875 (A0A261VRB0)
  L-aspartate + ATP = 4-phospho-L-aspartate + ADP [RHEA:23776]
Step 2 of 3: aspartate-semialdehyde dehydrogenase (EC 1.2.1.11). Genes: asd (CAL24_13900, A0A261VR48)
  L-aspartate 4-semialdehyde + phosphate + NADP(+) = 4-phospho-L-aspartate + NADPH + H(+) [RHEA:24284]

Sub-pathway: L-methionine from L-homocysteine (MetE route)
Step 1 of 1: 5-methyltetrahydropteroyltriglutamate--homocysteine S-methyltransferase (EC 2.1.1.14). Genes: metE (CAL24_08090, A0A261W0I4)
  5-methyltetrahydropteroyltri-L-glutamate + L-homocysteine = tetrahydropteroyltri-L-glutamate + L-methionine [RHEA:21196]

Sub-pathway: L-methionine from L-homocysteine (MetH route)
Step 1 of 1: methionine synthase (EC 2.1.1.13). Genes: CAL24_02260 (A0A261VYB8)
  (6S)-5-methyl-5,6,7,8-tetrahydrofolate + L-homocysteine = (6S)-5,6,7,8-tetrahydrofolate + L-methionine [RHEA:11172]

Not placed at a step:
Other members. Genes: CAL24_13365 (A0A261VTE4)
